Biosynthesis of various plant secondary metabolites - Streptomyces luteireticuli
KEGG pathway slua00999
Organism: Streptomyces luteireticuli (Prokaryotes > Bacteria > Actinomycetota > Streptomyces)
The steps and any description are KEGG's general ones. This genome's genes are matched to them by orthology.
Class: Metabolism > Biosynthesis of other secondary metabolites

## Reactions
  L-Methionine => S-Adenosyl-L-methionine. Orthophosphate + Diphosphate + S-Adenosyl-L-methionine <=> ATP + L-Methionine + H2O (R00177, EC 2.5.1.6). Catalysed by S-adenosylmethionine synthetase: AB8735_01545, metK (AB8735_08065).
  cis-beta-D-Glucosyl-2-hydroxycinnamate => cis-2-Hydroxycinnamate. cis-beta-D-Glucosyl-2-hydroxycinnamate + H2O <=> cis-2-Hydroxycinnamate + D-Glucose (R04998, EC 3.2.1.21). Catalysed by beta-glucosidase: AB8735_09155, AB8735_34570; beta-glucosidase: AB8735_15060.
